EMBL GEMs Cyanobium gracile PCC 6307: 4 hydroxyphenylacetate catabolism
Organism: Cyanobium gracile PCC 6307
4 reactions and 1 gene.
The model file names no subsystems; reactions are grouped by the subsystem or pathway that their identifiers have in BiGG, VMH, KEGG or MetaCyc, so a group may be only a fragment of its pathway.

- O2 + 3-4-Dihydroxyphenylacetate => H+ + 2-Hydroxy-5-carboxymethylmuconate-Semialdehyde in the cytosol. 3 4 dihydroxyphenylacetate 2 3 dioxygenase (EC 1.13.11.15), no gene assigned.
- H+ + 5-Carboxy-2-oxohept-3-enedioate => CO2 + 2-Hydroxyhepta-2-4-dienedioate in the cytosol. 5 carboxy 2 oxohept 3 enedioate decarboxylation, encoded by WP_015110918.1.
- H2O + 2-Hydroxyhepta-2-4-dienedioate => 4-Hydroxy-2-ketopimelate in the cytosol. 2hh24dd hydratase, no gene assigned.
- 4-Hydroxy-2-ketopimelate => Pyruvate + Succinic semialdehyde in the cytosol. 4h2kpi Lyase (EC 4.1.2.52), no gene assigned.